Ligand: ENSOARG00020012257
Organism: Ovis aries

Receptors in cell-cell communication lists:
LRP1: listed by ConnectomeDB2025; inferred from the human pair; PMID 9388254
SELE: listed by ConnectomeDB2025; inferred from the human pair; PMID 14568956
SELP (P-selectin): listed by ConnectomeDB2025; inferred from the human pair; PMID 14568956